Pathway: Neomycin, kanamycin and gentamicin biosynthesis - Muscardinus avellanarius (hazel dormouse)
KEGG pathway mave00524
Organism: Muscardinus avellanarius (hazel dormouse)
Projected from a reference pathway through KEGG orthologs, so not all of it need apply to this organism.
Only part of this genome's gene assignments is listed here.
Class: Metabolism > Biosynthesis of other secondary metabolites

Reactions
  D-Glucose => D-Glucose 6-phosphate. ATP + D-Glucose <=> ADP + D-Glucose 6-phosphate (R00299, EC 2.7.1.1). Catalysed by hexokinase: HK1 (308261768), HKDC1 (308261769), HK2 (308273783), HK3 (308279366).
